Lipid metabolism > fatty acid biosynthesis > acetyl-CoA generation > plastidial pyruvate kinase
Zostera marina, MapMan bin assignment (PLAZA 5.0)

Identifier: 5.1.2.1
Parent bin: Lipid metabolism > fatty acid biosynthesis > acetyl-CoA generation

Genes assigned to this bin (3):
- Zosma01g11740
- Zosma05g03590
- Zosma06g24120
